Glyoxylate cycle in Candidatus Thiothrix singaporensis

Class: Carbohydrate metabolism. Proteins placed by automatic annotation (unreviewed entries).

Sub-pathway: (S)-malate from isocitrate
Step 2 of 2: malate synthase (EC 2.3.3.9). Genes: glcB (HZT40_17475, A0A7L6AVQ6)
  glyoxylate + acetyl-CoA + H2O = (S)-malate + CoA + H(+) [RHEA:18181]
